MapMan bin: Chromatin organisation > DNA methylation > RNA-directed DNA methylation (RdDM) pathway > RNA polymerase-V auxiliary factor (KTF1/SPT5L)
Species: Acer truncatum
Database: MapMan bin assignment (PLAZA 5.0)
Identifier: 12.5.1.5
Parent bin: Chromatin organisation > DNA methylation > RNA-directed DNA methylation (RdDM) pathway

Genes assigned to this bin (1):
- Atru.chr12.877
